Organism: Rattus norvegicus (translated from human by orthology)
Evidence: text mining, prediction, high-throughput screens or automatic expansion of pathway diagrams; not curated as such by hand

Text-mined or predicted regulation:
- A6HC66 induces transcription of [this gene product] [ExTRI; PMID 16961934]
- Egr1 induces transcription of [this gene product] [ExTRI; PMID 12947119]
- Transcription factors without a cited paper, each regulates transcription of [this gene product]: A0A8I5ZMQ8, Esr1, Ets1, Fos, Gata2, Hnf4a, Tfap2c [PAZAR, DoRothEA confidence D]

Target: Ocm
Identifier: P02631
Protein name: Oncomodulin